A KEGG organism pathway
Organism: Athene cunicularia (burrowing owl) (Eukaryotes > Animals > Birds > Strigiformes)
Derived from the reference map by orthology, which does not show that the pathway is active here.
Only part of this genome's gene assignments is listed here.

Reaction sequence 1 (genes listed for only part of it):
1) UDP-N-acetyl-alpha-D-glucosamine => N-Acetyl-D-mannosamine. UDP-N-acetyl-alpha-D-glucosamine + H2O <=> N-Acetyl-D-mannosamine + UDP (R00414, EC 3.2.1.183). Catalysed by bifunctional UDP-N-acetylglucosamine 2-epimerase / N-acetylmannosamine kinase: GNE (113489984).
2) N-Acetyl-D-mannosamine => N-Acetyl-D-mannosamine 6-phosphate. ATP + N-Acetyl-D-mannosamine <=> ADP + N-Acetyl-D-mannosamine 6-phosphate (R02705, EC 2.7.1.60). Catalysed by bifunctional UDP-N-acetylglucosamine 2-epimerase / N-acetylmannosamine kinase: GNE.
3) N-Acetyl-D-mannosamine 6-phosphate <=> N-Acetylneuraminate 9-phosphate. N-Acetylneuraminate 9-phosphate + Orthophosphate <=> N-Acetyl-D-mannosamine 6-phosphate + Phosphoenolpyruvate + H2O (R04435, EC 2.5.1.56, 2.5.1.57). Catalysed by sialic acid synthase: NANS (113489989).
4) N-Acetylneuraminate 9-phosphate => N-Acetylneuraminate. N-Acetylneuraminate 9-phosphate + H2O <=> N-Acetylneuraminate + Orthophosphate (R01805, EC 3.1.3.29). Catalysed by N-acylneuraminate-9-phosphatase: NANP (113478693).
5) N-Acetylneuraminate <=> CMP-N-acetylneuraminate. CTP + N-Acetylneuraminate <=> Diphosphate + CMP-N-acetylneuraminate (R01117, EC 2.7.7.43). Catalysed by N-acylneuraminate/3-deoxy-D-glycero-D-galacto-nononate cytidylyltransferase: CMAS (113488254).
6) CMP-N-acetylneuraminate => CMP-N-glycoloylneuraminate. Reaction R01115.

Reaction sequence 2:
1) GDP-mannose => GDP-4-dehydro-6-deoxy-D-mannose. GDP-mannose <=> GDP-4-dehydro-6-deoxy-D-mannose + H2O (R00888, EC 4.2.1.47). Catalysed by GDPmannose 4,6-dehydratase: GMDS (113476054).
2) GDP-4-dehydro-6-deoxy-D-mannose => GDP-L-fucose. GDP-L-fucose + NADP+ <=> GDP-4-dehydro-6-deoxy-D-mannose + NADPH + H+ (R05692, EC 1.1.1.271). Catalysed by GDP-L-fucose synthase: GFUS (113476609).

Further reactions:
  UDP-glucose => UDP-glucuronate. UDP-glucose + H2O + 2 NAD+ <=> UDP-glucuronate + 2 NADH + 2 H+ (R00286, EC 1.1.1.22). Catalysed by UDPglucose 6-dehydrogenase: UGDH (113479351).
  dTDP-glucose => dTDP-4-oxo-6-deoxy-D-glucose. dTDP-glucose <=> dTDP-4-oxo-6-deoxy-D-glucose + H2O (R06513, EC 4.2.1.46). Catalysed by dTDP-glucose 4,6-dehydratase: TGDS (113478405).
  D-Mannose 6-phosphate => 3-Deoxy-D-glycero-D-galacto-non-2-ulopyranosonate 9-phosphate. Phosphoenolpyruvate + D-Mannose 6-phosphate + H2O <=> 3-Deoxy-D-glycero-D-galacto-non-2-ulopyranosonate 9-phosphate + Orthophosphate (R11439, EC 2.5.1.132). Catalysed by sialic acid synthase: NANS.
  3-Deoxy-D-glycero-D-galacto-non-2-ulopyranosonate => CMP-3-deoxy-D-glycero-D-galacto-non-2-ulopyranosonate. CTP + 3-Deoxy-D-glycero-D-galacto-non-2-ulopyranosonate <=> Diphosphate + CMP-3-deoxy-D-glycero-D-galacto-non-2-ulopyranosonate (R11441, EC 2.7.7.92). Catalysed by N-acylneuraminate/3-deoxy-D-glycero-D-galacto-nononate cytidylyltransferase: CMAS.
  D-Mannose 1-phosphate <=> GDP-mannose. GTP + D-Mannose 1-phosphate <=> Diphosphate + GDP-mannose (R00885, EC 2.7.7.13). Catalysed by mannose-1-phosphate guanylyltransferase: GMPPA (113482417), GMPPB (113484780).
  N-Glycoloyl-neuraminate <=> CMP-N-glycoloylneuraminate. CTP + N-Glycoloyl-neuraminate <=> Diphosphate + CMP-N-glycoloylneuraminate (R04215, EC 2.7.7.43). Catalysed by N-acylneuraminate/3-deoxy-D-glycero-D-galacto-nononate cytidylyltransferase: CMAS.
  N-Acetylneuraminate => N-Acetyl-D-mannosamine. N-Acetylneuraminate <=> N-Acetyl-D-mannosamine + Pyruvate (R01811, EC 4.1.3.3). Catalysed by N-acetylneuraminate lyase: NPL (113483183).
  D-Glucose 1-phosphate <=> UDP-glucose. UTP + D-Glucose 1-phosphate <=> Diphosphate + UDP-glucose (R00289, EC 2.7.7.9). Catalysed by UTP--glucose-1-phosphate uridylyltransferase: UGP2 (113477730).
  N-Acetyl-alpha-D-glucosamine 1-phosphate => UDP-N-acetyl-alpha-D-glucosamine. UTP + N-Acetyl-alpha-D-glucosamine 1-phosphate <=> Diphosphate + UDP-N-acetyl-alpha-D-glucosamine (R00416, EC 2.7.7.23). Catalysed by UDP-N-acetylglucosamine/UDP-N-acetylgalactosamine diphosphorylase: UAP1 (113483081), UAP1L1 (113486532).

This pathway is O-Antigen nucleotide sugar biosynthesis - Athene cunicularia (burrowing owl).
KEGG pathway acun00541
Class: Metabolism > Glycan biosynthesis and metabolism

Modules complete in this genome:
  CMP-Neu5Ac/Neu5Gc biosynthesis, animals, UDP-GlcNAc => CMP-Neu5Ac => CMP-Neu5Gc (M00955)
  GDP-L-Fuc biosynthesis, GDP-Man => GDP-L-Fuc (M01016)
